A KEGG organism pathway
Organism: Cellulophaga algicola (Prokaryotes > Bacteria > Bacteroidota > Cellulophaga)
The steps and any description are KEGG's general ones. This genome's genes are matched to them by orthology.

## Reactions
  Benzonitrile => Benzoate. Benzonitrile + 2 H2O <=> Benzoate + Ammonia (R05591, EC 3.5.5.1). Catalysed by nitrilase: Celal_0969.
  Benzamide => Benzoate. Benzamide + H2O <=> Benzoate + Ammonia (R05590, EC 3.5.1.4). Catalysed by amidase: Celal_2431.

The pathway described above: Aminobenzoate degradation - Cellulophaga algicola
KEGG pathway cao00627
Class: Metabolism > Xenobiotics biodegradation and metabolism
